Apilactobacillus kunkeei 7K4AA
==============================

Carbohydrate-active enzymes of this genome, by CAZy family (locus or protein name [GenBank protein]).
Taxonomy ID: 148814
Lineage: cellular organisms; Bacteria; Bacillati; Bacillota; Bacilli; Lactobacillales; Lactobacillaceae; Apilactobacillus
Glycoside Hydrolases (GH) in 16 proteins; GlycosylTransferases (GT) in 19 proteins; Carbohydrate-Binding Modules (CBM) in 1 proteins

GH20 (2): K2W87_04415 [QYU53928.1]; K2W87_02415 [QYU54870.1]
GH25 (5): K2W87_00560 [QYU54538.1]; K2W87_07245 [QYU54402.1]; K2W87_07000 [QYU54360.1]; K2W87_05080 [QYU54025.1]; K2W87_02380 [QYU54863.1]
GH32 (1): K2W87_00715 [QYU54569.1]
GH65 (1): K2W87_00335 [QYU54501.1]
GH70 (4): K2W87_02470 [QYU54878.1]; K2W87_06830 (fragment) [QYU54334.1]; K2W87_06375 [QYU54251.1]; K2W87_06370 [QYU54250.1]
GH73 (3): K2W87_05180 [QYU54043.1]; K2W87_02295 [QYU54849.1]; K2W87_01120 [QYU54649.1]
GT2 (5): K2W87_01480 [QYU54713.1]; K2W87_00535 [QYU54534.1]; K2W87_04245 [QYU53895.1]; K2W87_06420 [QYU54260.1]; K2W87_05010 [QYU54013.1]
GT4 (5): K2W87_01260 [QYU54675.1]; K2W87_06425 [QYU54261.1]; K2W87_01265 [QYU54676.1]; K2W87_04955 [QYU54004.1]; K2W87_04950 [QYU54003.1]
GT14 (2): K2W87_06410 [QYU54258.1]; K2W87_06415 [QYU54259.1]
GT26 (1): K2W87_01810 [QYU54765.1]
GT28 (1): K2W87_04695 (MurG) [QYU53979.1]
GT51 (2): K2W87_03170 [QYU54996.1]; K2W87_03515 [QYU55059.1]
GT119 (2): K2W87_04545 [QYU53952.1]; K2W87_02610 [QYU54905.1]
GT125 (1): K2W87_06405 [QYU54257.1]
CBM50 (1): K2W87_01145 [QYU55073.1]